Carbohydrate-active enzymes of one genome, by CAZy family (locus or protein name [GenBank protein]).
Glycoside Hydrolases (GH) in 20 proteins; GlycosylTransferases (GT) in 31 proteins; Carbohydrate Esterases (CE) in 3 proteins; Carbohydrate-Binding Modules (CBM) in 2 proteins

GH3
  C1H23_04520 [AXX08684.1]
GH23
  C1H23_07675 [AXX09217.1]
  C1H23_03355 [AXX08479.1]
  C1H23_00350 [AXX07979.1]
  C1H23_07320 [AXX09160.1]
GH26
  C1H23_12330 [AXX10003.1]
GH73
  C1H23_01305 [AXX08134.1]
GH102
  C1H23_16260 [AXX10639.1]
GH103
  C1H23_00165 [AXX07947.1]
  C1H23_10145 [AXX09627.1]
  C1H23_09160 [AXX09464.1]
  C1H23_07345 [AXX09164.1]
GH108
  C1H23_05050 [AXX08773.1]
  C1H23_04400 [AXX08662.1]
GH140
  C1H23_11795 [AXX09912.1]
GHnc
  C1H23_10140 [AXX09626.1]
  C1H23_06175 [AXX08961.1]
  C1H23_09470 [AXX09514.1]
GT2
  C1H23_10315 [AXX09656.1]
  C1H23_11775 [AXX09909.1]
  C1H23_10450 [AXX09682.1]
  C1H23_04795 [AXX08733.1]
  C1H23_01675 [AXX08197.1]
  C1H23_11760 [AXX09906.1]
GT4
  C1H23_05040 [AXX08771.1]
  C1H23_11735 [AXX09901.1]
  C1H23_11730 [AXX09900.1]
  C1H23_02850 [AXX08395.1]
  C1H23_02800 [AXX08388.1]
  C1H23_04025 (fragment) [AXX08594.1]
  C1H23_07625 [AXX09210.1]
  C1H23_11725 [AXX09899.1]
GT19
  C1H23_05925 [AXX08919.1]
GT25
  C1H23_01795 [AXX08219.1]
  C1H23_08120 [AXX09294.1]
GT25+GT121
  C1H23_03235 [AXX10800.1]
GT26
  C1H23_10305 [AXX09654.1]
GT28
  C1H23_07260 (MurG) [AXX09149.1]
GT30
  C1H23_10840 [AXX09748.1]
GT32
  C1H23_05745 [AXX08886.1]
GT51
  C1H23_08930 [AXX09429.1]
  C1H23_03075 [AXX08430.1]
  C1H23_00600 [AXX08017.1]
  C1H23_04705 [AXX08718.1]
GT84+GH189+GH94
  C1H23_00570 [AXX08012.1]
GT119
  C1H23_07265 (FtsW) [AXX09150.1]
GTnc
  C1H23_05035 [AXX08770.1]
  C1H23_02120 [AXX08273.1]
CE4
  C1H23_01930 [AXX08240.1]
CE9
  C1H23_14125 (NagA) [AXX10287.1]
CE11
  C1H23_07225 [AXX09142.1]
CBM50
  C1H23_04570 [AXX08693.1]
  C1H23_02365 [AXX08314.1]

Name of this entry: Brucella melitensis CIT43.